Organism: Agromyces agglutinans. Proteins placed by automatic annotation (unreviewed entries).

Sub-pathway: phenylpyruvate from prephenate
Step 1 of 1: prephenate dehydratase (EC 4.2.1.51). Genes: pheA (GE115_07435, A0A6I2F5Y6)
  prephenate + H(+) = 3-phenylpyruvate + CO2 + H2O [RHEA:21648]

Pathway: L-phenylalanine biosynthesis (amino-acid biosynthesis) in Agromyces agglutinans.
